One subsystem of KBase model GCF_001274535.1, a genome-scale metabolic model of Leptotrichia sp. oral taxon 212: 9 reactions and 3 genes.
The model file names no subsystems; reactions are grouped by the subsystem or pathway that their identifiers have in BiGG, VMH, KEGG or MetaCyc, so a group may be only a fragment of its pathway.

1. 5,6,7,8-tetrahydrobiopterin:NAD+ oxidoreductase, EC 1.5.1.34, 1.6.99.7
   NADH + H+ + Dihydrobiopterin ⇌ NAD + Tetrahydrobiopterin  (cytosol)
   Genes: AMK43_RS10575

2. 5,6,7,8-tetrahydrobiopterin:NADP+ oxidoreductase, EC 1.5.1.34
   NADPH + H+ + Dihydrobiopterin ⇌ NADP + Tetrahydrobiopterin  (cytosol)
   Genes: AMK43_RS10575

3. chorismate:L-glutamine aminotransferase, EC 2.6.1.85
   L-Glutamine + Chorismate ⇌ L-Glutamate + ADC  (cytosol)
   Genes: AMK43_RS01660

4. 7,8-dihydropteroate:L-glutamate ligase (ADP-forming), EC 6.3.2.12, 6.3.2.17
   ATP + L-Glutamate + Dihydropteroate → ADP + Phosphate + H+ + Dihydrofolate  (cytosol)
   Genes: AMK43_RS02685

5. Tetrahydrofolate:L-glutamate gamma-ligase (ADP-forming), EC 6.3.2.17
   ATP + L-Glutamate + Tetrahydrofolate → ADP + Phosphate + H+ + THF-L-glutamate  (cytosol)
   Genes: AMK43_RS02685

6. 4-amino-4-deoxychorismate pyruvate-lyase, EC 4.1.3.38
   ADC → Pyruvate + H+ + ABEE  (cytosol)

7. 2-amino-4-hydroxy-6-hydroxymethyl-7,8-dihydropteridine:4-aminobenzoate 2-amino-4-hydroxydihydropteridine-6-methenyltransferase, EC 2.5.1.15
   ABEE + 6-hydroxymethyl dihydropterin → H2O + Dihydropteroate  (cytosol)

8. 2-Amino-4-hydroxy-6-(erythro-1,2,3-trihydroxypropyl) dihydropteridine triphosphate phosphohydrolase (alkaline optimum), EC 3.1.3.1
   3 H2O + 7,8-Dihydroneopterin 3'-triphosphate → 3 Phosphate + 3 H+ + Dihydroneopterin  (cytosol)

9. 2-amino-4-hydroxy-6-(D-erythro-1,2,3-trihydroxypropyl)-7,8-dihydropteridine glycolaldehyde-lyase, EC 4.1.2.25
   Dihydroneopterin → Glycolaldehyde + 6-hydroxymethyl dihydropterin  (cytosol)

Subsystem: Folate biosynthesis